MapMan bin: Protein biosynthesis > ribosome biogenesis > small ribosomal subunit (SSU) > SSU proteome > component RPS16
Species: Secale cereale
Database: MapMan bin assignment (PLAZA 5.0)
Identifier: 17.1.3.1.18
Parent bin: Protein biosynthesis > ribosome biogenesis > small ribosomal subunit (SSU) > SSU proteome

Genes assigned to this bin (5):
- GWHGASIY019386
- GWHGASIY019388
- GWHGASIY019390
- GWHGASIY025445
- GWHGASIY036790
